RNA biosynthesis > transcriptional regulation > NF-Y transcription factor complex > component NF-YA
Magnolia biondii, MapMan bin assignment (PLAZA 5.0)

Identifier: 15.5.49.1
Parent bin: RNA biosynthesis > transcriptional regulation > NF-Y transcription factor complex

Genes assigned to this bin (6):
MBI11_g15176_MAGBIO, MBI02_g20546_MAGBIO, MBI13_g29629_MAGBIO, MBI18_g10577_MAGBIO, MBI19_g17444_MAGBIO, MBI04_g36078_MAGBIO
